Ubiquinone biosynthesis in Sphingosinithalassobacter tenebrarum zrk23

Genome GCF_011057975.1 (Alphaproteobacteria); 6 of 9 orthologous groups present.

- UbiA, 4-hydroxybenzoate polyprenyltransferase (COG0382; EC 2.5.1.39): G5C33_RS17300 (WP_165328285.1, 302 aa)
  an all-trans-polyprenyl diphosphate + 4-hydroxybenzoate = a 4-hydroxy-3-(all-trans-polyprenyl)benzoate + diphosphate
- UbiH, 2-polyprenyl-6-methoxyphenol hydroxylase (COG0654; EC 1.14.13.240): G5C33_RS01295 (WP_165325555.1, 405 aa), G5C33_RS01685 (WP_165325618.1, 528 aa), G5C33_RS01720 (WP_165325625.1, 514 aa), G5C33_RS03010 (WP_206518626.1, 391 aa), G5C33_RS15465 (WP_228275094.1, 405 aa)
  a 2-(all-trans-polyprenyl)phenol + NADPH + O2 + H(+) = a 3-(all-trans-polyprenyl)benzene-1,2-diol + NADP(+) + H2O
- AarF, Probable protein kinase of UbiI (COG0661): G5C33_RS07025 (WP_165326564.1, 510 aa)
- UbiG, 2-polyprenyl-6-hydroxyphenol methylase (COG2227; EC 2.1.1.222): G5C33_RS02075 (WP_165325689.1, 243 aa), G5C33_RS06855 (WP_165326531.1, 328 aa), G5C33_RS06970 (WP_165326554.1, 235 aa), G5C33_RS08040 (WP_165326744.1, 308 aa), G5C33_RS08375 (WP_165326798.1, 202 aa), G5C33_RS11135 (WP_228275038.1, 273 aa), G5C33_RS18910 (WP_165328569.1, 243 aa)
  a 3-(all-trans-polyprenyl)benzene-1,2-diol + S-adenosyl-L-methionine = a 2-methoxy-6-(all-trans-polyprenyl)phenol + S-adenosyl-L-homocysteine + H(+)
- COQ7, Demethoxyubiquinone hydroxylase (COG2941; EC 1.14.99.60): G5C33_RS00700 (WP_165325456.1, 181 aa)
  a 5-methoxy-2-methyl-3-(all-trans-polyprenyl)benzene-1,4-diol + AH2 + O2 = a 3-demethylubiquinol + A + H2O
- COQ4, Ubiquinone biosynthesis protein COQ4 (COG5031; EC 4.1.1.130): G5C33_RS00280 (WP_165325381.1, 259 aa)
  a 4-hydroxy-3-methoxy-5-(all-trans-polyprenyl)benzoate + H(+) = a 2-methoxy-6-(all-trans-polyprenyl)phenol + CO2
Not found in this genome: UbiC (COG3161), UbiD (COG0043), UbiX (COG0163)
